One subsystem of Vibrio_splendidus_S52_bc47__testmultiplegenomes_RAST_fbamodel_SEED_model (TheMEMOLab/SalmonMicrobialGenomeAtlas_SMGA), a genome-scale metabolic model of Vibrio splendidus: 9 reactions and 9 genes.
The model file names no subsystems; reactions are grouped by the subsystem or pathway that their identifiers have in BiGG, VMH, KEGG or MetaCyc, so a group may be only a fragment of its pathway.

1. 5-methyltetrahydrofolate:NADP+ oxidoreductase, EC 1.5.1.20
   NADP + 5-Methyltetrahydrofolate ⇌ NADPH + H+ + 5-10-Methylenetetrahydrofolate  (cytosol_0)
   Genes: Vibrio_splendidus_S52_bc47__testmultiplegenomes.RAST.CDS.1283

2. 5,10-methylenetetrahydrofolate:NADP+ oxidoreductase, EC 1.5.1.5
   NADP + 5-10-Methylenetetrahydrofolate ⇌ NADPH + 5-10-Methenyltetrahydrofolate  (cytosol_0)
   Genes: Vibrio_splendidus_S52_bc47__testmultiplegenomes.RAST.CDS.1936

3. 5,10-Methenyltetrahydrofolate 5-hydrolase(decyclizing), EC 3.5.4.9
   H2O + 5-10-Methenyltetrahydrofolate ⇌ H+ + 10-Formyltetrahydrofolate  (cytosol_0)
   Genes: Vibrio_splendidus_S52_bc47__testmultiplegenomes.RAST.CDS.1936

4. rxn03005, EC 2.1.2.2
   2 H+ + Tetrahydrofolate + N-Formyl-GAR ⇌ H2O + 5-10-Methenyltetrahydrofolate + GAR  (cytosol_0)
   Genes: Vibrio_splendidus_S52_bc47__testmultiplegenomes.RAST.CDS.1826

5. S Aminomethyldihydrolipoylprotein 6S tetrahydrofolate aminomethyltransferase ammonia forming, EC 2.1.2.10
   H2O + 5-10-Methenyltetrahydrofolate ⇌ H+ + 5-Formyltetrahydrofolate  (cytosol_0)
   Genes: Vibrio_splendidus_S52_bc47__testmultiplegenomes.RAST.CDS.3388 or Vibrio_splendidus_S52_bc47__testmultiplegenomes.RAST.CDS.1773

6. 5-Formyltetrahydrofolate cyclo-ligase (ADP-forming), EC 6.3.3.2
   ATP + 5-Formyltetrahydrofolate → ADP + Phosphate + 5-10-Methenyltetrahydrofolate  (cytosol_0)
   Genes: Vibrio_splendidus_S52_bc47__testmultiplegenomes.RAST.CDS.1510

7. Formate:tetrahydrofolate ligase (ADP-forming), EC 6.3.4.3
   ATP + Formate + Tetrahydrofolate → ADP + Phosphate + 10-Formyltetrahydrofolate  (cytosol_0)
   Genes: Vibrio_splendidus_S52_bc47__testmultiplegenomes.RAST.CDS.3397

8. 5,6,7,8-Tetrahydrofolate:NADP+ oxidoreductase, EC 1.5.1.3
   NADP + Tetrahydrofolate ⇌ NADPH + H+ + Dihydrofolate  (cytosol_0)
   Genes: Vibrio_splendidus_S52_bc47__testmultiplegenomes.RAST.CDS.2893 or Vibrio_splendidus_S52_bc47__testmultiplegenomes.RAST.CDS.674

9. Dihydrofolate:NADP+ oxidoreductase, EC 1.5.1.3
   NADP + Dihydrofolate ⇌ NADPH + H+ + Folate  (cytosol_0)
   Genes: Vibrio_splendidus_S52_bc47__testmultiplegenomes.RAST.CDS.2893 or Vibrio_splendidus_S52_bc47__testmultiplegenomes.RAST.CDS.674

Genes: Vibrio_splendidus_S52_bc47__testmultiplegenomes.RAST.CDS.1283, Vibrio_splendidus_S52_bc47__testmultiplegenomes.RAST.CDS.1936, Vibrio_splendidus_S52_bc47__testmultiplegenomes.RAST.CDS.1510, Vibrio_splendidus_S52_bc47__testmultiplegenomes.RAST.CDS.3397, Vibrio_splendidus_S52_bc47__testmultiplegenomes.RAST.CDS.1826, Vibrio_splendidus_S52_bc47__testmultiplegenomes.RAST.CDS.3388, Vibrio_splendidus_S52_bc47__testmultiplegenomes.RAST.CDS.1773, Vibrio_splendidus_S52_bc47__testmultiplegenomes.RAST.CDS.2893, Vibrio_splendidus_S52_bc47__testmultiplegenomes.RAST.CDS.674

Subsystem: One carbon pool by folate